Agmatine biosynthesis in Poriferisphaera corsica

Class: Amine and polyamine biosynthesis. Proteins placed by automatic annotation (unreviewed entries).

Sub-pathway: agmatine from L-arginine
Step 1 of 1: arginine decarboxylase (EC 4.1.1.19). Genes: speA (KS4_21310, A0A517YUY8)
  L-arginine + H(+) = agmatine + CO2 [RHEA:17641]
